A KEGG organism pathway
Organism: Loxodonta africana (African savanna elephant) (Eukaryotes > Animals > Mammals > Proboscidea)
Projected from a reference pathway through KEGG orthologs, so not all of it need apply to this organism.

## Reaction sequence 1
(1) 7-Dehydrocholesterol => Vitamin D3. 7-Dehydrocholesterol + hn <=> Vitamin D3 (R03311). Non-enzymatic.
(2) Vitamin D3 => Calcidiol. Calcidiol + [Oxidized NADPH---hemoprotein reductase] + H2O <=> Vitamin D3 + [Reduced NADPH---hemoprotein reductase] + Oxygen (R03611, EC 1.14.14.24). Catalysed by vitamin D 25-hydroxylase: 100673483.
(3) Calcidiol => Calcitriol. Calcidiol + 2 Reduced adrenal ferredoxin + 2 H+ + Oxygen <=> Calcitriol + Oxidized adrenal ferredoxin + H2O (R03610, EC 1.14.15.18). Catalysed by calcidiol 1-monooxygenase (25-hydroxyvitamin D3 1alpha-hydroxylase): 100657886.

## Reaction sequence 2 (genes listed for only part of it)
(1) trans,trans-Farnesyl diphosphate => Presqualene diphosphate. 2 trans,trans-Farnesyl diphosphate <=> Diphosphate + Presqualene diphosphate (R00702, EC 2.5.1.21). Catalysed by farnesyl-diphosphate farnesyltransferase: FDFT1 (100677178).
(2) Presqualene diphosphate => Squalene. Presqualene diphosphate + NADPH + H+ <=> Diphosphate + Squalene + NADP+ (R02872, EC 2.5.1.21). Catalysed by farnesyl-diphosphate farnesyltransferase: FDFT1.
(3) Squalene => (S)-2,3-Epoxysqualene. Squalene + Oxygen + [Reduced NADPH---hemoprotein reductase] <=> (S)-2,3-Epoxysqualene + [Oxidized NADPH---hemoprotein reductase] + H2O (R02874, EC 1.14.14.17). Catalysed by squalene monooxygenase: SQLE (100664731).
(4) (S)-2,3-Epoxysqualene <=> Lanosterol (R03199, EC 5.4.99.7). Catalysed by lanosterol synthase: LSS (100662429).
(5) Lanosterol => 4,4-Dimethyl-5alpha-cholesta-8,14,24-trien-3beta-ol. Lanosterol + 3 [Reduced NADPH---hemoprotein reductase] + 3 Oxygen <=> 4,4-Dimethyl-5alpha-cholesta-8,14,24-trien-3beta-ol + Formate + 3 [Oxidized NADPH---hemoprotein reductase] + 4 H2O (R05640, EC 1.14.14.154). Catalysed by sterol 14alpha-demethylase: 100670599.
(6) 4,4-Dimethyl-5alpha-cholesta-8,14,24-trien-3beta-ol => 14-Demethyllanosterol. 14-Demethyllanosterol + NADP+ <=> 4,4-Dimethyl-5alpha-cholesta-8,14,24-trien-3beta-ol + NADPH + H+ (R05639, EC 1.3.1.70). Catalysed by Delta14-sterol reductase: TM7SF2 (100663931); Delta14-sterol reductase (lamin-B receptor): LBR (100674330).
(7) 14-Demethyllanosterol => 4alpha-Methylzymosterol-4-carboxylate. Reaction R07509. No gene is listed for this step.
(8) 4alpha-Methylzymosterol-4-carboxylate => 3-Keto-4-methylzymosterol. 4alpha-Methylzymosterol-4-carboxylate + NADP+ <=> 3-Keto-4-methylzymosterol + NADPH + H+ + CO2 (R07494, EC 1.1.1.170). Catalysed by sterol-4alpha-carboxylate 3-dehydrogenase (decarboxylating): NSDHL (100671133).
(9) 3-Keto-4-methylzymosterol => 4alpha-Methylzymosterol. 3-Keto-4-methylzymosterol + NADPH + H+ <=> 4alpha-Methylzymosterol + NADP+ (R07495, EC 1.1.1.270). Catalysed by 17beta-estradiol 17-dehydrogenase / 3beta-hydroxysteroid 3-dehydrogenase: HSD17B7 (100676060), HSD17B7 (100676343).
(10) 4alpha-Methylzymosterol => 4alpha-Carboxy-5alpha-cholesta-8,24-dien-3beta-ol. Reaction R12403. No gene is listed for this step.
(11) 4alpha-Carboxy-5alpha-cholesta-8,24-dien-3beta-ol => Zymosterone. 4alpha-Carboxy-5alpha-cholesta-8,24-dien-3beta-ol + NADP+ <=> Zymosterone + NADPH + H+ + CO2 (R12404, EC 1.1.1.170). Catalysed by sterol-4alpha-carboxylate 3-dehydrogenase (decarboxylating): NSDHL.
(12) Zymosterone => Zymosterol. Zymosterone + NADPH + H+ <=> Zymosterol + NADP+ (R12405, EC 1.1.1.270). Catalysed by 17beta-estradiol 17-dehydrogenase / 3beta-hydroxysteroid 3-dehydrogenase: HSD17B7.
(13) Zymosterol <=> 5alpha-Cholest-8-en-3beta-ol. Zymosterol + NADPH + H+ <=> 5alpha-Cholest-8-en-3beta-ol + NADP+ (R07498, EC 1.3.1.72). Catalysed by Delta24-sterol reductase: DHCR24 (100672619).
(14) 5alpha-Cholest-8-en-3beta-ol => Lathosterol. Lathosterol <=> 5alpha-Cholest-8-en-3beta-ol (R03353, EC 5.3.3.5). Catalysed by cholestenol Delta-isomerase: EBP (100654061), EBP (100670269).
(15) Lathosterol => 7-Dehydrocholesterol. Lathosterol + 2 Ferrocytochrome b5 + Oxygen + 2 H+ <=> 7-Dehydrocholesterol + 2 Ferricytochrome b5 + 2 H2O (R07215, EC 1.14.19.20). Catalysed by Delta7-sterol 5-desaturase: SC5D (100661853).
(16) 7-Dehydrocholesterol => Cholesterol. Cholesterol + NAD+ <=> 7-Dehydrocholesterol + NADH + H+ (R01451, EC 1.3.1.21). Catalysed by 7-dehydrocholesterol reductase: DHCR7 (100670197). Alternatively: Cholesterol + NADP+ <=> 7-Dehydrocholesterol + NADPH + H+ (R01456, EC 1.3.1.21). Catalysed by 7-dehydrocholesterol reductase: DHCR7.

## Further reactions
  Obtusifoliol => 4alpha-Methyl-5alpha-ergosta-8,14,24(28)-trien-3beta-ol. Obtusifoliol + 3 [Reduced NADPH---hemoprotein reductase] + 3 Oxygen <=> 4alpha-Methyl-5alpha-ergosta-8,14,24(28)-trien-3beta-ol + Formate + 3 [Oxidized NADPH---hemoprotein reductase] + 4 H2O (R05731, EC 1.14.14.154). Catalysed by sterol 14alpha-demethylase: 100670599.
  4alpha-Methyl-5alpha-ergosta-8,14,24(28)-trien-3beta-ol => 4alpha-Methylfecosterol. 4alpha-Methyl-5alpha-ergosta-8,14,24(28)-trien-3beta-ol + NADPH + H+ <=> 4alpha-Methylfecosterol + NADP+ (R07483, EC 1.3.1.70). Catalysed by Delta14-sterol reductase: TM7SF2.
  4alpha-Methylfecosterol <=> 24-Methylenelophenol (R07484, EC 5.3.3.5). Catalysed by cholestenol Delta-isomerase: EBP.
  Delta7-Avenasterol => 5-Dehydroavenasterol. Delta7-Avenasterol + 2 Ferrocytochrome b5 + Oxygen + 2 H+ <=> 5-Dehydroavenasterol + 2 Ferricytochrome b5 + 2 H2O (R07486, EC 1.14.19.20). Catalysed by Delta7-sterol 5-desaturase: SC5D.
  5-Dehydroavenasterol <=> Isofucosterol (R07487, EC 1.3.1.21). Catalysed by 7-dehydrocholesterol reductase: DHCR7.
  Isofucosterol => beta-Sitosterol. Isofucosterol + NADPH + H+ <=> beta-Sitosterol + NADP+ (R07488, EC 1.3.1.-). Catalysed by Delta24-sterol reductase: DHCR24.
  Episterol => 5-Dehydroepisterol. Episterol + 2 Ferrocytochrome b5 + Oxygen + 2 H+ <=> 5-Dehydroepisterol + 2 Ferricytochrome b5 + 2 H2O (R07491, EC 1.14.19.20). Catalysed by Delta7-sterol 5-desaturase: SC5D.
  5-Dehydroepisterol <=> 24-Methylenecholesterol (R07492, EC 1.3.1.21). Catalysed by 7-dehydrocholesterol reductase: DHCR7.
  24-Methylenecholesterol => Campesterol. 24-Methylenecholesterol + NADPH + H+ <=> Campesterol + NADP+ (R07493, EC 1.3.1.-). Catalysed by Delta24-sterol reductase: DHCR24.
  Episterol => 5,7,24(28)-Ergostatrienol. Episterol + 2 Ferrocytochrome b5 + Oxygen + 2 H+ <=> 5,7,24(28)-Ergostatrienol + 2 Ferricytochrome b5 + 2 H2O (R07505). Catalysed by Delta7-sterol 5-desaturase: SC5D.
  24-Methylenecholesterol => 24-epi-Campesterol. 24-Methylenecholesterol + NADPH + H+ <=> 24-epi-Campesterol + NADP+ (R11096, EC 1.3.1.-). Catalysed by Delta24-sterol reductase: DHCR24.
  Lanosterol <=> 24,25-Dihydrolanosterol. Lanosterol + NADPH + H+ <=> 24,25-Dihydrolanosterol + NADP+ (R03689, EC 1.3.1.72). Catalysed by Delta24-sterol reductase: DHCR24.
  Lanosterol => 4,4-Dimethyl-5alpha-cholesta-8,14,24-trien-3beta-ol. Lanosterol + 6 Reduced ferredoxin + 6 H+ + 3 Oxygen <=> 4,4-Dimethyl-5alpha-cholesta-8,14,24-trien-3beta-ol + Formate + 6 Oxidized ferredoxin + 4 H2O (R12323, EC 1.14.15.36). Catalysed by sterol 14alpha-demethylase: 100670599.
  14-Demethyllanosterol <=> 4,4-Dimethyl-5alpha-cholesta-8-en-3beta-ol. 14-Demethyllanosterol + NADPH + H+ <=> 4,4-Dimethyl-5alpha-cholesta-8-en-3beta-ol + NADP+ (R07499, EC 1.3.1.72). Catalysed by Delta24-sterol reductase: DHCR24.
  Zymosterol <=> 5alpha-Cholesta-7,24-dien-3beta-ol (R04804, EC 5.3.3.5). Catalysed by cholestenol Delta-isomerase: EBP.
  7-Dehydrodesmosterol <=> 7-Dehydrocholesterol. 7-Dehydrodesmosterol + NADPH + H+ <=> 7-Dehydrocholesterol + NADP+ (R07507, EC 1.3.1.72). Catalysed by Delta24-sterol reductase: DHCR24.
  Lathosterol <=> 5alpha-Cholesta-7,24-dien-3beta-ol. Lathosterol + NADP+ <=> 5alpha-Cholesta-7,24-dien-3beta-ol + NADPH + H+ (R05703, EC 1.3.1.72). Catalysed by Delta24-sterol reductase: DHCR24.
  Cholesterol <=> Desmosterol. Cholesterol + NADP+ <=> Desmosterol + H+ + NADPH (R01457, EC 1.3.1.72). Catalysed by Delta24-sterol reductase: DHCR24.
  Cholesterol <=> Cholesterol ester. Acyl-CoA + Cholesterol <=> CoA + Cholesterol ester (R01461, EC 2.3.1.26). Catalysed by sterol O-acyltransferase: SOAT1 (100666457), SOAT2 (100670395).
  Cholesterol ester => Cholesterol. Cholesterol ester + H2O <=> Cholesterol + Fatty acid (R01462, EC 3.1.1.13). Catalysed by lysosomal acid lipase/cholesteryl ester hydrolase: LIPA (100658667); bile salt-stimulated lipase: CEL (100666155).
  Calcidiol => Secalciferol. Calcidiol + 2 Reduced adrenal ferredoxin + 2 H+ + Oxygen <=> Secalciferol + 2 Oxidized adrenal ferredoxin + H2O (R09516, EC 1.14.15.16). Catalysed by vitamin D3 24-hydroxylase: 100663262.
  Calcitriol => Calcitetrol. Calcitriol + 2 Reduced adrenal ferredoxin + 2 H+ + Oxygen <=> Calcitetrol + 2 Oxidized adrenal ferredoxin + H2O (R09515, EC 1.14.15.16). Catalysed by vitamin D3 24-hydroxylase: 100663262.

Name of this pathway: Steroid biosynthesis - Loxodonta africana (African savanna elephant)
KEGG pathway lav00100
Class: Metabolism > Lipid metabolism

## Modules complete in this genome
  Cholecalciferol biosynthesis (M00103)
